# Chloroalkane and chloroalkene degradation - Lachnospiraceae bacterium KM106-2
KEGG pathway lbx00625
Organism: Lachnospiraceae bacterium KM106-2 (Prokaryotes > Bacteria > Clostridia > unclassified Lachnospiraceae)
Genes are placed on KEGG's reference pathway by orthology. The organism may not use every step.
Class: Metabolism > Xenobiotics biodegradation and metabolism

Reactions:
Chloroacetic acid => Glycolate. Chloroacetic acid + H2O <=> Glycolate + Hydrochloric acid (R05287, EC 3.8.1.2). Catalysed by 2-haloacid dehalogenase: lbkm_3641.
trans-3-Chloro-2-propene-1-ol => trans-3-Chloroallyl aldehyde. trans-3-Chloro-2-propene-1-ol + NAD+ <=> trans-3-Chloroallyl aldehyde + NADH + H+ (R05233, EC 1.1.1.1). Catalysed by S-(hydroxymethyl)glutathione dehydrogenase / alcohol dehydrogenase: lbkm_1774; acetaldehyde dehydrogenase / alcohol dehydrogenase: lbkm_3312.
cis-3-Chloro-2-propene-1-ol => cis-3-Chloroallyl aldehyde. cis-3-Chloro-2-propene-1-ol + NAD+ <=> cis-3-Chloroallyl aldehyde + NADH + H+ (R05234, EC 1.1.1.1). Catalysed by S-(hydroxymethyl)glutathione dehydrogenase / alcohol dehydrogenase: lbkm_1774; acetaldehyde dehydrogenase / alcohol dehydrogenase: lbkm_3312.
